Organism: Mus musculus (translated from human by orthology)

Regulation collected from pathway and interaction resources:
1. Binding partners, no direction known: Exosc5 [HPRD, SPIKE; PMID 15231747, 17145710]

Target: Zfp558
Identifier: E9Q1J0